EMBL GEMs Pajaroellobacter abortibovis BTF92 0548A 99 0131: Reactions with no subsystem
Organism: Pajaroellobacter abortibovis BTF92 0548A 99 0131
11 reactions and 6 genes.

1. Arsenate reductase (thioredoxin), EC 1.20.4.4
   Arsenate + Reduced thioredoxin -> Arsenite + H2O + Oxidized thioredoxin  (cytosol)

2. 3 hydroxyacyl CoA dehydratase  3 hydroxydodecanoyl CoA
   (S)-3-Hydroxydodecanoyl-CoA <-> H2O + Trans Dodec 2 enoyl CoA  (cytosol)
   Genes: WP_075277270.1

3. Glutaredoxin reductase, EC 1.8.4.2
   Glutaredoxin (oxidized) + 2 Reduced glutathione -> Glutaredoxin (reduced) + Oxidized glutathione  (cytosol)
   Genes: WP_075277265.1

4. 3 hydroxyacyl CoA dehydrogenase  acetoacetyl CoA
   Acetoacetyl-CoA + H+ + NADH <-> NAD+ + S 3 Hydroxybutyryl CoA  (cytosol)

5. 3 hydroxyacyl CoA dehydratase  3 hydroxybutanoyl CoA
   S 3 Hydroxybutyryl CoA <-> Crotonoyl-CoA + H2O  (cytosol)
   Genes: WP_075277270.1

6. Hydroxymethylglutaryl CoA synthase (ir), EC 2.3.3.10
   Acetoacetyl-CoA + Acetyl-CoA + H2O -> CoA + H+ + Hydroxymethylglutaryl CoA  (cytosol)

7. Hydroxymethylglutaryl CoA reductase (ir), EC 1.1.1.34
   2 H+ + 2 NADPH + Hydroxymethylglutaryl CoA -> CoA + 2 NADP+ + R Mevalonate  (cytosol)
   Genes: WP_075276982.1

8. IMP cyclohydrolase, EC 3.5.4.10
   5-Formamido-1-(5-phospho-D-ribosyl)imidazole-4-carboxamide -> H2O + IMP  (cytosol)
   Genes: WP_075276889.1

9. Phosphoglycerate kinase
   3-Phospho-D-glyceroyl phosphate + ADP <-> 3-Phospho-D-glycerate + ATP  (cytosol)
   Genes: WP_075276190.1

10. Phosphoglycerate mutase, EC 5.4.2.12
   3-Phospho-D-glycerate <-> D-Glycerate 2-phosphate  (cytosol)
   Genes: WP_075277436.1

11. Biomass reaction
   0.000215957 10-Formyltetrahydrofolate + 0.497466 L-Alanine + 0.000215957 S-Adenosyl-L-methionine + 0.286451 L-Arginine + 0.233442 L-Asparagine + 0.233442 L-Aspartate + 52.4155 ATP + 0.00504062 Calcium + 0.00504062 Chloride + 0.000557809 CoA + 9.68419e-05 Co2+ + 0.129292 CTP + 0.000686609 Cu2+ + 0.0886878 L-Cysteine + 0.0253397 DATP + 0.0261638 DCTP + 0.0261638 DGTP + 0.0253397 DTTP + 0.000215957 FAD + 0.00650293 Fe2+ + 0.00756142 Fe3+ + 0.254849 L-Glutamine + 0.254849 L-Glutamate + 0.59329 Glycine + 0.208303 GTP + 47.0666 H2O + 0.0917461 L-Histidine + 0.281354 L-Isoleucine + 0.189029 Potassium + 0.436303 L-Leucine + 0.332324 L-Lysine + 0.148832 L-Methionine + 0.00840103 Magnesium + 0.000215957 5,10-Methylenetetrahydrofolate + 0.000669178 Mn2+ + 9.68419e-05 Menaquinol 8 + 0.00177318 NAD+ + 0.000432883 NADP+ + 0.179414 L-Phenylalanine + 0.214074 L-Proline + 0.000215957 Pyridoxal 5'-phosphate + 0.000215957 Riboflavin + 0.208977 L-Serine + 0.004201 Sulfate + 0.000215957 5,6,7,8-Tetrahydrofolate + 0.000215957 Thiamine diphosphate + 0.245675 L-Threonine + 0.0550478 L-Tryptophan + 0.133541 L-Tyrosine + 0.0968419 Undecaprenyl-diphospho-N-acetylmuramoyl-(N-acetylglucosamine)-L-ala-D-glu-meso-2,6-diaminopimeloyl-D-ala-D-ala + 0.139553 UTP + 0.409798 L-Valine + 0.000330231 Zinc -> 52.2462 ADP + 52.2462 H+ + 52.242 Phosphate + 0.749462 Diphosphate  (cytosol)